A KEGG organism pathway
Organism: Lottia gigantea (owl limpet) (Eukaryotes > Animals > other Protostomes > Mollusks)
Derived from the reference map by orthology, which does not show that the pathway is active here.

[Reactions]
- Sulfate <=> Adenylyl sulfate. ATP + Sulfate <=> Diphosphate + Adenylyl sulfate (R00529, EC 2.7.7.4). Catalysed by 3'-phosphoadenosine 5'-phosphosulfate synthase: LOTGIDRAFT_230274.
- Adenylyl sulfate => 3'-Phosphoadenylyl sulfate. ATP + Adenylyl sulfate <=> ADP + 3'-Phosphoadenylyl sulfate (R00509, EC 2.7.1.25). Catalysed by 3'-phosphoadenosine 5'-phosphosulfate synthase: LOTGIDRAFT_230274.
- O-Acetyl-L-serine + Hydrogen sulfide => L-Cysteine. O-Acetyl-L-serine + Hydrogen sulfide <=> L-Cysteine + Acetate (R00897, EC 2.5.1.47). Catalysed by cysteine synthase: LOTGIDRAFT_218432.
- 3'-Phosphoadenylyl sulfate => Adenylyl sulfate. 3'-Phosphoadenylyl sulfate + H2O <=> Adenylyl sulfate + Orthophosphate (R00508, EC 3.1.3.7). Catalysed by 3'(2'), 5'-bisphosphate nucleotidase: LOTGIDRAFT_127279; Golgi-resident PAP phosphatase: LOTGIDRAFT_103282.
- Sulfite => Sulfate. Sulfite + Oxygen + H2O <=> Sulfate + Hydrogen peroxide (R00533, EC 1.8.3.1). Catalysed by sulfite oxidase: LOTGIDRAFT_125904.
- Hydrogen sulfide => S-Sulfanylglutathione. Hydrogen sulfide + Glutathione + Quinone <=> S-Sulfanylglutathione + Hydroquinone (R11929, EC 1.8.5.8). Catalysed by eukaryotic sulfide quinone oxidoreductase: LOTGIDRAFT_234113.
- S-Sulfanylglutathione => Sulfite. S-Sulfanylglutathione + Oxygen + H2O <=> Glutathione + Sulfite (R08678, EC 1.13.11.18). Catalysed by sulfur dioxygenase: LOTGIDRAFT_218798.
- Methanethiol => Hydrogen sulfide. Methanethiol + Oxygen + H2O <=> Hydrogen sulfide + Formaldehyde + Hydrogen peroxide (R01851, EC 1.8.3.4). Catalysed by methanethiol oxidase: LOTGIDRAFT_203681.
- Thiosulfate => Sulfite. Thiosulfate + Cyanide ion <=> Sulfite + Thiocyanate (R01931, EC 2.8.1.1). Catalysed by thiosulfate/3-mercaptopyruvate sulfurtransferase: LOTGIDRAFT_115146, LOTGIDRAFT_218175, LOTGIDRAFT_237288.

The pathway described above: Sulfur metabolism - Lottia gigantea (owl limpet)
KEGG pathway lgi00920
Class: Metabolism > Energy metabolism
